# Aminoacyl-tRNA biosynthesis - Providencia heimbachae
KEGG pathway phei00970
Organism: Providencia heimbachae (Prokaryotes > Bacteria > Enterobacteria > Providencia)
Genes are placed on KEGG's reference pathway by orthology. The organism may not use every step.
Class: Genetic Information Processing > Translation

Reactions:
* L-Tyrosine => L-Tyrosyl-tRNA(Tyr). ATP + L-Tyrosine + tRNA(Tyr) <=> AMP + Diphosphate + L-Tyrosyl-tRNA(Tyr) (R02918, EC 6.1.1.1). Catalysed by tyrosyl-tRNA synthetase: tyrS (NCTC12003_02284).
* L-Alanine => L-Alanyl-tRNA. ATP + L-Alanine + tRNA(Ala) <=> AMP + Diphosphate + L-Alanyl-tRNA (R03038, EC 6.1.1.7). Catalysed by alanyl-tRNA synthetase: alaS_1 (NCTC12003_00560), alaS_2 (NCTC12003_00904).
* L-Arginine => L-Arginyl-tRNA(Arg). ATP + L-Arginine + tRNA(Arg) <=> AMP + Diphosphate + L-Arginyl-tRNA(Arg) (R03646, EC 6.1.1.19). Catalysed by arginyl-tRNA synthetase: argS (NCTC12003_02189).
* L-Asparagine => L-Asparaginyl-tRNA(Asn). ATP + L-Asparagine + tRNA(Asn) <=> AMP + Diphosphate + L-Asparaginyl-tRNA(Asn) (R03648, EC 6.1.1.22). Catalysed by asparaginyl-tRNA synthetase: asnS (NCTC12003_02734).
* L-Cysteine => L-Cysteinyl-tRNA(Cys). ATP + L-Cysteine + tRNA(Cys) <=> AMP + Diphosphate + L-Cysteinyl-tRNA(Cys) (R03650, EC 6.1.1.16). Catalysed by cysteinyl-tRNA synthetase: cysS (NCTC12003_01104).
* L-Glutamine => Glutaminyl-tRNA. ATP + L-Glutamine + tRNA(Gln) <=> AMP + Diphosphate + Glutaminyl-tRNA (R03652, EC 6.1.1.18). Catalysed by glutaminyl-tRNA synthetase: glnS (NCTC12003_02953).
* Glycine => Glycyl-tRNA(Gly). ATP + Glycine + tRNA(Gly) <=> AMP + Diphosphate + Glycyl-tRNA(Gly) (R03654, EC 6.1.1.14). Catalysed by glycyl-tRNA synthetase alpha chain: glyQ (NCTC12003_00330); glycyl-tRNA synthetase beta chain: glyS (NCTC12003_00331).
* L-Histidine => L-Histidyl-tRNA(His). ATP + L-Histidine + tRNA(His) <=> AMP + Diphosphate + L-Histidyl-tRNA(His) (R03655, EC 6.1.1.21). Catalysed by histidyl-tRNA synthetase: hisS (NCTC12003_01455).
* L-Isoleucine => L-Isoleucyl-tRNA(Ile). ATP + L-Isoleucine + tRNA(Ile) <=> AMP + Diphosphate + L-Isoleucyl-tRNA(Ile) (R03656, EC 6.1.1.5). Catalysed by isoleucyl-tRNA synthetase: ileS (NCTC12003_00690).
* L-Leucine => L-Leucyl-tRNA. ATP + L-Leucine + tRNA(Leu) <=> AMP + Diphosphate + L-Leucyl-tRNA (R03657, EC 6.1.1.4). Catalysed by leucyl-tRNA synthetase: leuS (NCTC12003_02986).
* L-Lysine => L-Lysyl-tRNA. ATP + L-Lysine + tRNA(Lys) <=> AMP + Diphosphate + L-Lysyl-tRNA (R03658, EC 6.1.1.6). Catalysed by lysyl-tRNA synthetase, class II: lysS (NCTC12003_01305).
* L-Methionine => L-Methionyl-tRNA. ATP + L-Methionine + tRNA(Met) <=> AMP + Diphosphate + L-Methionyl-tRNA (R03659, EC 6.1.1.10). Catalysed by methionyl-tRNA synthetase: metG (NCTC12003_02843).
* L-Methionyl-tRNA + 10-Formyltetrahydrofolate <=> Tetrahydrofolate + N-Formylmethionyl-tRNA (R03940, EC 2.1.2.9). Catalysed by methionyl-tRNA formyltransferase: fmt (NCTC12003_03768).
* L-Phenylalanine => L-Phenylalanyl-tRNA(Phe). ATP + L-Phenylalanine + tRNA(Phe) <=> AMP + Diphosphate + L-Phenylalanyl-tRNA(Phe) (R03660, EC 6.1.1.20). Catalysed by phenylalanyl-tRNA synthetase alpha chain: pheS (NCTC12003_02340); phenylalanyl-tRNA synthetase beta chain: pheT (NCTC12003_02339).
* L-Proline => L-Prolyl-tRNA(Pro). ATP + L-Proline + tRNA(Pro) <=> AMP + Diphosphate + L-Prolyl-tRNA(Pro) (R03661, EC 6.1.1.15). Catalysed by prolyl-tRNA synthetase: proS (NCTC12003_03030).
* L-Serine => L-Seryl-tRNA(Ser). ATP + L-Serine + tRNA(Ser) <=> AMP + Diphosphate + L-Seryl-tRNA(Ser) (R03662, EC 6.1.1.11). Catalysed by seryl-tRNA synthetase: serS (NCTC12003_02778).
* L-Threonine => L-Threonyl-tRNA(Thr). ATP + L-Threonine + tRNA(Thr) <=> AMP + Diphosphate + L-Threonyl-tRNA(Thr) (R03663, EC 6.1.1.3). Catalysed by threonyl-tRNA synthetase: thrS (NCTC12003_02346).
* L-Tryptophan => L-Tryptophanyl-tRNA(Trp). ATP + L-Tryptophan + tRNA(Trp) <=> AMP + Diphosphate + L-Tryptophanyl-tRNA(Trp) (R03664, EC 6.1.1.2). Catalysed by tryptophanyl-tRNA synthetase: trpS (NCTC12003_00098), trpS2 (NCTC12003_02008).
* L-Valine => L-Valyl-tRNA(Val). ATP + L-Valine + tRNA(Val) <=> AMP + Diphosphate + L-Valyl-tRNA(Val) (R03665, EC 6.1.1.9). Catalysed by valyl-tRNA synthetase: valS (NCTC12003_03581).
* L-Aspartate => L-Aspartyl-tRNA(Asp). tRNA(Asp) + L-Aspartate + ATP <=> L-Aspartyl-tRNA(Asp) + Diphosphate + AMP (R05577, EC 6.1.1.12). Catalysed by aspartyl-tRNA synthetase: aspS (NCTC12003_02181).
* L-Glutamate => L-Glutamyl-tRNA(Glu). tRNA(Glu) + L-Glutamate + ATP <=> L-Glutamyl-tRNA(Glu) + Diphosphate + AMP (R05578, EC 6.1.1.17). Catalysed by glutamyl-tRNA synthetase: gltX (NCTC12003_01484).
* L-Serine => L-Seryl-tRNA(Sec). ATP + L-Serine + tRNA(Sec) <=> AMP + Diphosphate + L-Seryl-tRNA(Sec) (R08218, EC 6.1.1.11). Catalysed by seryl-tRNA synthetase: serS.
* L-Seryl-tRNA(Sec) => L-Selenocysteinyl-tRNA(Sec). L-Seryl-tRNA(Sec) + Selenophosphoric acid <=> L-Selenocysteinyl-tRNA(Sec) + Orthophosphate (R08219, EC 2.9.1.1). Catalysed by L-seryl-tRNA(Ser) seleniumtransferase: selA_1 (NCTC12003_03204), selA_2 (NCTC12003_03939).

Other genes on the map:
* NCTC12003_00079: tRNA-Ala [K14218]
* NCTC12003_00931: tRNA-Ala [K14218]
* NCTC12003_01482: tRNA-Ala [K14218]
* NCTC12003_01483: tRNA-Ala [K14218]
* NCTC12003_03021: tRNA-Ala [K14218]
* NCTC12003_00907: tRNA-Arg [K14219]
* NCTC12003_00908: tRNA-Arg [K14219]
* NCTC12003_00909: tRNA-Arg [K14219]
* NCTC12003_01111: tRNA-Arg [K14219]
* NCTC12003_01500: tRNA-Arg [K14219]
* NCTC12003_03726: tRNA-Arg [K14219]
* NCTC12003_02630: tRNA-Asn [K14220]
* NCTC12003_02631: tRNA-Asn [K14220]
* NCTC12003_02632: tRNA-Asn [K14220]
* NCTC12003_00786: tRNA-Asp [K14221]
* NCTC12003_03018: tRNA-Asp [K14221]
* NCTC12003_03756: tRNA-Asp [K14221]
* NCTC12003_02437: tRNA-Cys [K14222]
* NCTC12003_02962: tRNA-Gln [K14223]
* NCTC12003_02963: tRNA-Gln [K14223]
* NCTC12003_02966: tRNA-Gln [K14223]
* NCTC12003_00421: tRNA-Glu [K14224]
* NCTC12003_00597: tRNA-Glu [K14224]
* NCTC12003_03759: tRNA-Glu [K14224]
* NCTC12003_03817: tRNA-Glu [K14224]
* NCTC12003_02438: tRNA-Gly [K14225]
* NCTC12003_03683: tRNA-Gly [K14225]
* NCTC12003_03684: tRNA-Gly [K14225]
* NCTC12003_03685: tRNA-Gly [K14225]
* NCTC12003_03806: tRNA-Gly [K14225]
* NCTC12003_03725: tRNA-His [K14226]
* NCTC12003_00078: tRNA-Ile [K14227]
* NCTC12003_00930: tRNA-Ile [K14227]
* NCTC12003_03022: tRNA-Ile [K14227]
* NCTC12003_02436: tRNA-Leu [K14228]
* NCTC12003_02961: tRNA-Leu [K14228]
* NCTC12003_02965: tRNA-Leu [K14228]
* NCTC12003_03574: tRNA-Leu [K14228]
* NCTC12003_03625: tRNA-Leu [K14228]
* NCTC12003_03724: tRNA-Ser [K14228]
* NCTC12003_01488: tRNA-Lys [K14229]
* NCTC12003_01489: tRNA-Lys [K14229]
* NCTC12003_02619: tRNA-Lys [K14229]
* NCTC12003_02920: tRNA-Lys [K14229]
* NCTC12003_02921: tRNA-Lys [K14229]
* NCTC12003_02922: tRNA-Lys [K14229]
* NCTC12003_02960: tRNA-Met [K14230]
* NCTC12003_02964: tRNA-Met [K14230]
* NCTC12003_03079: tRNA-Met [K14230]
* NCTC12003_03080: tRNA-Met [K14230]
* NCTC12003_03081: tRNA-Met [K14230]
* NCTC12003_03183: tRNA-Met [K14230]
* NCTC12003_03624: tRNA-Met [K14230]
* NCTC12003_00852: tRNA-Phe [K14231]
* NCTC12003_03333: tRNA-Phe [K14231]
* NCTC12003_00332: tRNA-Pro [K14232]
* NCTC12003_01621: tRNA-Pro [K14232]
* NCTC12003_03723: tRNA-Pro [K14232]
* NCTC12003_00906: tRNA-Ser [K14233]
* NCTC12003_01589: tRNA-Ser [K14233]
* NCTC12003_02197: tRNA-Ser [K14233]
* NCTC12003_02708: tRNA-Ser [K14233]
* NCTC12003_01590: tRNA-Thr [K14234]
* NCTC12003_03805: tRNA-Thr [K14234]
* NCTC12003_03808: tRNA-Thr [K14234]
* NCTC12003_03814: tRNA-Thr [K14234]
* NCTC12003_03755: tRNA-Trp [K14235]
* NCTC12003_01891: tRNA-Tyr [K14236]
* NCTC12003_03807: tRNA-Tyr [K14236]
* NCTC12003_01485: tRNA-Val [K14237]
* NCTC12003_01486: tRNA-Val [K14237]
* NCTC12003_01487: tRNA-Val [K14237]
* NCTC12003_02303: tRNA-Val [K14237]
* NCTC12003_02304: tRNA-Val [K14237]
* NCTC12003_02305: tRNA-Val [K14237]
* NCTC12003_00125: tRNA-Sec [K14238]
